Organism: Celeribacter persicus. Proteins placed by automatic annotation (unreviewed entries).

Member: L-erythrulose-1-phosphate isomerase (EC 5.3.1.33). Genes: tpiA (C8N42_11391, A0A2T5HBJ7)
  L-erythrulose 1-phosphate = D-erythrulose 4-phosphate [RHEA:49588]

Pathway: erythritol degradation (carbohydrate metabolism) in Celeribacter persicus.
